# Amino acid metabolism > degradation > branched-chain amino acid > leucine > methylcrotonoyl-CoA carboxylase heterodimer > subunit alpha

Organism: Olea europaea
Source: MapMan bin assignment (PLAZA 5.0)

Genes assigned to this bin (1):
- Oeu042831.1

Identifier: 4.2.7.5.1.1
Parent bin: Amino acid metabolism > degradation > branched-chain amino acid > leucine > methylcrotonoyl-CoA carboxylase heterodimer
